Glutamate metabolism in Oceanobacillus massiliensis str N diop
Subsystem of AGORA2 Oceanobacillus massiliensis str N diop, a genome-scale metabolic model of Oceanobacillus massiliensis str N diop, version 2.01. It holds 9 reactions and 10 genes.
Reactions are grouped by the subsystem they have in other AGORA2 strains.

1. 1-pyrroline-5-carboxylate dehydrogenase (P5CD), EC 1.5.1.12
   1-Pyrroline-5-carboxylate + 2 H2O + NAD+ => L-glutamate + H+ + NADH  (cytoplasm)
   Genes: OMHG_RS07705

2. 4-aminobutyrate transaminase (ABTAr), EC 2.6.1.19
   4-Aminobutanoate + 2-Oxoglutarate <=> L-glutamate + Succinic semialdehyde  (cytoplasm)
   Genes: OMHG_RS17540

3. Glutamine Synthetase (GLNS), EC 6.3.1.2
   ATP + L-glutamate + Ammonium => ADP + L-glutamine + H+ + phosphate  (cytoplasm)
   Genes: OMHG_RS05895

4. glutaminase (GLUN), EC 1.4.1.13, 1.4.7.1, 3.5.1.2, 3.5.1.38, 4.3.3.6, 6.3.4.2, 6.3.5.2, 6.3.5.4, 6.3.5.5
   L-glutamine + H2O => L-glutamate + Ammonium  (cytoplasm)
   Genes: OMHG_RS13760

5. glutamate dehydrogenase (NAD) (GLUDxi), EC 1.4.1.4
   L-glutamate + H2O + NAD+ => 2-Oxoglutarate + H+ + NADH + Ammonium  (cytoplasm)
   Genes: OMHG_RS10370

6. D-alanine transaminase (ALATA_D), EC 2.6.1.21
   2-Oxoglutarate + D-alanine <=> D-Glutamate + Pyruvate  (cytoplasm)
   Genes: OMHG_RS08920

7. glutamate racemase (GLUR), EC 5.1.1.3
   D-Glutamate <=> L-glutamate  (cytoplasm)
   Genes: OMHG_RS11840

8. L-Glutamate:NADP+ oxidoreductase (transaminating) (GLUOX), EC 1.4.1.13
   2 L-glutamate + NADP+ <=> 2-Oxoglutarate + L-glutamine + H+ + NADPH  (cytoplasm)
   Genes: OMHG_RS04090 and (OMHG_RS04095 or OMHG_RS14835)

9. 1-pyrroline-5-carboxylate dehydrogenase (PUTA3), EC 1.5.1.12
   L-Glutamate 5-semialdehyde + H2O + NAD+ => L-glutamate + 2 H+ + NADH  (cytoplasm)
   Genes: OMHG_RS07705